Organism: Oryza sativa ssp. indica
Source: MapMan bin assignment (PLAZA 5.0)

Genes assigned to this bin (8):
OsR498G0100848700.01, OsR498G0204090800.01, OsR498G0203985100.01, OsR498G0408598000.01, OsR498G0305817600.01, OsR498G0202879300.01, OsR498G1119503600.01, OsR498G0408518700.01

MapMan bin: Carbohydrate metabolism > sucrose metabolism > degradation > invertase activities > alkaline sucrose-specific invertase (CIN)
Identifier: 3.1.4.1.3
Parent bin: Carbohydrate metabolism > sucrose metabolism > degradation > invertase activities
